Organism: Jannaschia pohangensis. Proteins placed by automatic annotation (unreviewed entries).

Sub-pathway: GMP from XMP (L-Gln route)
Step 1 of 1: GMP synthase (glutamine-hydrolyzing) (EC 6.3.5.2). Genes: guaA (SAMN04488095_0231, A0A1I3GL14)
  XMP + L-glutamine + ATP + H2O = GMP + L-glutamate + AMP + diphosphate + 2 H(+) [RHEA:11680]

Pathway: GMP biosynthesis (purine metabolism) in Jannaschia pohangensis.
